Organism: Hymenobacter lapidarius. Proteins placed by automatic annotation (unreviewed entries).

Sub-pathway: L-proline from L-glutamate 5-semialdehyde
Step 1 of 1: pyrroline-5-carboxylate reductase (EC 1.5.1.2). Genes: proC (BEN47_11475, A0A1G1T8S7)
  L-proline + NADP(+) = (S)-1-pyrroline-5-carboxylate + NADPH + 2 H(+) [RHEA:14109]
  L-proline + NAD(+) = (S)-1-pyrroline-5-carboxylate + NADH + 2 H(+) [RHEA:14105]

Not placed at a step:
Other members. Genes: BEN47_01140 (A0A1G1T5P1)

Pathway: L-proline biosynthesis (amino-acid biosynthesis) in Hymenobacter lapidarius.
